Organism: Desulfurococcaceae archaeon MEX13E-LK6-19, genome GCA_029637525.1 (Crenarchaeota); 1 of 6 orthologous groups of one pathway present.

- RnfC, Na+-translocating ferredoxin:NAD+ oxidoreductase  RNF, RnfC subunit (COG4656; EC 7.2.1.2): J4526_05855 (WFO74605.1, 360 aa)
  2 reduced [2Fe-2S]-[ferredoxin] + Na(+)(in) + NAD(+) + H(+) = 2 oxidized [2Fe-2S]-[ferredoxin] + Na(+)(out) + NADH
Not found in this genome: RnfA (COG4657), RnfB (COG2878), RnfD (COG4658), RnfE (COG4660), RnfG (COG4659)

Pathway or system: Na+-translocating Fd:NADH oxidoreductase.
